Transport, Outer Membrane in Saccharomonospora glauca K62
Subsystem of EMBL GEMs Saccharomonospora glauca K62, a genome-scale metabolic model of Saccharomonospora glauca K62. It holds 13 reactions and 2 genes.
The model file names no subsystems; reactions are grouped by the subsystem or pathway that their identifiers have in BiGG, VMH, KEGG or MetaCyc, so a group may be only a fragment of its pathway.

1. Ketogluconate transport via diffusion  extracellular to periplasm
   2-Dehydro-D-gluconate [extracellular space] ⇌ 2-Dehydro-D-gluconate [periplasm]

2. 3,4DHBZt2
   3,4-Dihydroxybenzoate [extracellular space] ⇌ 3,4-Dihydroxybenzoate [periplasm]

3. 4-hydroxybenzaldehyde transport via diffusion (extracellular to periplasm)
   4-Hydroxybenzaldehyde [extracellular space] ⇌ 4-Hydroxybenzaldehyde [periplasm]
   Genes: WP_005466515.1

4. N-acetylneuraminate transport via diffusion (extracellular to periplasm)
   N-Acetylneuraminate [extracellular space] ⇌ N-Acetylneuraminate [periplasm]

5. Arsenate transporter (extracellular to periplasm)
   Arsenate [extracellular space] ⇌ Arsenate [periplasm]
   Genes: WP_005466515.1

6. Benzaldehyde transport via diffusion (Extra-organism to periplasm)
   Benzaldehyde [periplasm] ⇌ Benzaldehyde [extracellular space]
   Genes: WP_005466515.1

7. Catechol transport via diffusion  extracellular to periplasm
   Catechol [extracellular space] ⇌ Catechol [periplasm]

8. Guanine transport via diffusion (extracellular to periplasm)
   Guanine [extracellular space] ⇌ Guanine [periplasm]
   Genes: WP_005466515.1

9. 4-hydroxyphenylacetate transport via diffusion (extracellular to periplasm)
   4-Hydroxyphenylacetate [extracellular space] ⇌ 4-Hydroxyphenylacetate [periplasm]
   Genes: WP_005465037.1

10. Oxalate:Formate antiporter (extracellular to periplasm)
   Oxalate [extracellular space] ⇌ Oxalate [periplasm]
   Genes: WP_005466515.1

11. Protoheme transport irreversible out via diffusion (periplasm to extracellular)
   Protoheme [periplasm] → Protoheme [extracellular space]

12. Toluene  outer membrane porin transport
   Toluene [extracellular space] ⇌ Toluene [periplasm]
   Genes: WP_005466515.1

13. Vanillin transport via diffusion  extracellular to periplasm
   Vanillin [extracellular space] ⇌ Vanillin [periplasm]